MapMan bin: Secondary metabolism > terpenoids > carotenoid biosynthesis > xanthophylls > carotenoid hydroxylase activities
Species: Arabidopsis thaliana
Database: MapMan bin assignment (PLAZA 5.0)
Identifier: 9.1.6.2.1
Parent bin: Secondary metabolism > terpenoids > carotenoid biosynthesis > xanthophylls
Child terms with annotated genes: Secondary metabolism > terpenoids > carotenoid biosynthesis > xanthophylls > carotenoid hydroxylase activities > carotenoid beta-ring hydroxylase (BCH) (2); Secondary metabolism > terpenoids > carotenoid biosynthesis > xanthophylls > carotenoid hydroxylase activities > carotenoid beta-ring hydroxylase (LUT5) (1); Secondary metabolism > terpenoids > carotenoid biosynthesis > xanthophylls > carotenoid hydroxylase activities > carotenoid epsilon-ring hydroxylase (LUT1) (1); Secondary metabolism > terpenoids > carotenoid biosynthesis > xanthophylls > carotenoid hydroxylase activities > carotenoid hydroxylase (1)

Secondary metabolism > terpenoids > carotenoid biosynthesis > xanthophylls > carotenoid hydroxylase activities > carotenoid beta-ring hydroxylase (BCH) (2):
BETA-OHASE 1, BETA-OHASE 2

Secondary metabolism > terpenoids > carotenoid biosynthesis > xanthophylls > carotenoid hydroxylase activities > carotenoid beta-ring hydroxylase (LUT5) (1):
CYP97A3

Secondary metabolism > terpenoids > carotenoid biosynthesis > xanthophylls > carotenoid hydroxylase activities > carotenoid epsilon-ring hydroxylase (LUT1) (1):
LUT1

Secondary metabolism > terpenoids > carotenoid biosynthesis > xanthophylls > carotenoid hydroxylase activities > carotenoid hydroxylase (1):
- CYP97B3 (cytochrome P450, family 97, subfamily B, polypeptide 3)
